Organism: Homo sapiens

Components:
CHAD (Chondroadherin, UniProt O15335)
LRRTM2 (Leucine-rich repeat transmembrane neuronal protein 2, UniProt O43300)
SLITRK5 (SLIT and NTRK-like protein 5, UniProt O94991)
OGN (Mimecan, UniProt P20774)
NRROS (Transforming growth factor beta activator LRRC33, UniProt Q86YC3)
CNPY3 (Protein canopy homolog 3, UniProt Q9BT09)

hu.MAP: huMAP3_03202.1
Evidence: machine learning method evidence used in automatic assertion (ECO:0008004)

Complex: Predicted complex CHAD-CNPY3-LRRTM2-NRROS and others
Complex Portal accession: CPX-18466